Cyanoamino acid metabolism - Halovivax ruber
KEGG pathway hru00460
Organism: Halovivax ruber (Prokaryotes > Archaea > Methanobacteriota > Halovivax)
Derived from the reference map by orthology, which does not show that the pathway is active here.
Class: Metabolism > Metabolism of other amino acids

## Reactions
  L-Asparagine => L-Aspartate. L-Asparagine + H2O <=> L-Aspartate + Ammonia (R00485, EC 3.5.1.1). Catalysed by L-asparaginase: Halru_0506; L-asparaginase / beta-aspartyl-peptidase: Halru_0941.
  3-Cyano-L-alanine => gamma-Glutamyl-beta-cyanoalanine. 3-Cyano-L-alanine + L-Glutamate <=> gamma-Glutamyl-beta-cyanoalanine + H2O (R03970, EC 2.3.2.2). Catalysed by gamma-glutamyltranspeptidase / glutathione hydrolase: Halru_1419.
  3-Aminopropiononitrile => gamma-Glutamyl-beta-aminopropiononitrile. 3-Aminopropiononitrile + L-Glutamate <=> gamma-Glutamyl-beta-aminopropiononitrile + H2O (R03971, EC 2.3.2.2). Catalysed by gamma-glutamyltranspeptidase / glutathione hydrolase: Halru_1419.
  Dhurrin => (S)-4-Hydroxymandelonitrile. Dhurrin + H2O <=> (S)-4-Hydroxymandelonitrile + beta-D-Glucose (R10035, EC 3.2.1.21). Catalysed by beta-glucosidase: Halru_2625.
  Glycine <=> L-Serine. 5,10-Methylenetetrahydrofolate + Glycine + H2O <=> Tetrahydrofolate + L-Serine (R00945, EC 2.1.2.1). Catalysed by glycine hydroxymethyltransferase: Halru_1783.
  Prunasin => Mandelonitrile. Prunasin + H2O <=> Mandelonitrile + D-Glucose (R02558, EC 3.2.1.21). Catalysed by beta-glucosidase: Halru_2625.
  Amygdalin => Prunasin. Prunasin + D-Glucose <=> Amygdalin + H2O (R02985, EC 3.2.1.21). Catalysed by beta-glucosidase: Halru_2625.
  Lotaustralin => (2R)-2-Hydroxy-2-methylbutanenitrile. Lotaustralin + H2O <=> (2R)-2-Hydroxy-2-methylbutanenitrile + beta-D-Glucose (R10039, EC 3.2.1.21). Catalysed by beta-glucosidase: Halru_2625.
  Linamarin => Acetone cyanohydrin. Linamarin + H2O <=> Acetone cyanohydrin + beta-D-Glucose (R10040, EC 3.2.1.21). Catalysed by beta-glucosidase: Halru_2625.
